A KEGG organism pathway
Organism: Harmonia axyridis (harlequin ladybird) (Eukaryotes > Animals > Insects > Coleoptera)
Genes are placed on KEGG's reference pathway by orthology. The organism may not use every step.
Only part of this genome's gene assignments is listed here.

Reactions
* Lactosylceramide => Globotriaosylceramide. UDP-D-galactose + Lactosylceramide <=> UDP + Globotriaosylceramide (R05960, EC 2.4.1.228). Catalysed by lactosylceramide 4-alpha-galactosyltransferase: 123683327.
* Globoside => Globotriaosylceramide. H2O + Globoside <=> N-Acetyl-D-galactosamine + Globotriaosylceramide (R05963, EC 3.2.1.52). Catalysed by hexosaminidase: Hexo1 (123671225).
* Galactosylgloboside => Globo-H. GDP-L-fucose + Galactosylgloboside <=> GDP + Globo-H (R05968, EC 2.4.1.69). Catalysed by galactoside 2-L-fucosyltransferase 1/2: 123688825.
* Forssman antigen => Globoside. H2O + Forssman antigen <=> N-Acetyl-D-galactosamine + Globoside (R05966, EC 3.2.1.49). Catalysed by alpha-N-acetylgalactosaminidase: 123683960.
* Globoside => IV4-alpha-Gal-Gb4Cer. UDP-D-galactose + Globoside <=> UDP + IV4-alpha-Gal-Gb4Cer (R11376, EC 2.4.1.228). Catalysed by lactosylceramide 4-alpha-galactosyltransferase: 123683327.
* NORint => NOR2 antigen. UDP-D-galactose + NORint <=> UDP + NOR2 antigen (R11377, EC 2.4.1.228). Catalysed by lactosylceramide 4-alpha-galactosyltransferase: 123683327.

Name of this pathway: Glycosphingolipid biosynthesis - globo and isoglobo series - Harmonia axyridis (harlequin ladybird)
KEGG pathway haxr00603
Class: Metabolism > Glycan biosynthesis and metabolism
